A KEGG organism pathway
Organism: Acidilobus saccharovorans (Prokaryotes > Archaea > Thermoproteota > Acidilobus)
Genes are placed on KEGG's reference pathway by orthology. The organism may not use every step.
Only part of this genome's gene assignments is listed here.

Reactions:
- Glycerone phosphate => sn-Glycerol 1-phosphate. sn-Glycerol 1-phosphate + NAD+ <=> Glycerone phosphate + NADH + H+ (R05679, EC 1.1.1.261). Catalysed by glycerol-1-phosphate dehydrogenase [NAD(P)+]: ASAC_0315.
- sn-Glycerol 1-phosphate => 3-(O-Geranylgeranyl)-sn-glycerol 1-phosphate. Geranylgeranyl diphosphate + sn-Glycerol 1-phosphate <=> Diphosphate + 3-(O-Geranylgeranyl)-sn-glycerol 1-phosphate (R04158, EC 2.5.1.41). Catalysed by phosphoglycerol geranylgeranyltransferase: ASAC_1045.
- 3-(O-Geranylgeranyl)-sn-glycerol 1-phosphate => 2,3-Bis-(O-geranylgeranyl)-sn-glycerol 1-phosphate. Geranylgeranyl diphosphate + 3-(O-Geranylgeranyl)-sn-glycerol 1-phosphate <=> Diphosphate + 2,3-Bis-(O-geranylgeranyl)-sn-glycerol 1-phosphate (R04520, EC 2.5.1.42). Catalysed by geranylgeranylglycerol-phosphate geranylgeranyltransferase: ASAC_0782.
- 2,3-Bis-(O-geranylgeranyl)-sn-glycerol 1-phosphate => CDP-2,3-bis-(O-geranylgeranyl)-sn-glycerol. CTP + 2,3-Bis-(O-geranylgeranyl)-sn-glycerol 1-phosphate <=> Diphosphate + CDP-2,3-bis-(O-geranylgeranyl)-sn-glycerol (R08966, EC 2.7.7.67). Catalysed by CDP-2,3-bis-(O-geranylgeranyl)-sn-glycerol synthase: ASAC_1228.
- Glycerone phosphate => sn-Glycerol 1-phosphate. sn-Glycerol 1-phosphate + NADP+ <=> Glycerone phosphate + NADPH + H+ (R05680, EC 1.1.1.261). Catalysed by glycerol-1-phosphate dehydrogenase [NAD(P)+]: ASAC_0315.

This pathway is Glycerophospholipid metabolism - Acidilobus saccharovorans.
KEGG pathway asc00564
Class: Metabolism > Lipid metabolism
